Organism: Stieleria neptunia. Proteins placed by automatic annotation (unreviewed entries).

Sub-pathway: pyridoxine 5'-phosphate from D-erythrose 4-phosphate
Step 3 of 5: phosphoserine transaminase (EC 2.6.1.52). Genes: serC (Enr13x_67030, A0A518I195)
  4-(phosphooxy)-L-threonine + 2-oxoglutarate = (R)-3-hydroxy-2-oxo-4-phosphooxybutanoate + L-glutamate [RHEA:16573]
  O-phospho-L-serine + 2-oxoglutarate = 3-phosphooxypyruvate + L-glutamate [RHEA:14329]
Step 5 of 5: pyridoxine 5'-phosphate synthase (EC 2.6.99.2). Genes: pdxJ (Enr13x_29090, A0A518HQH3)
  3-amino-2-oxopropyl phosphate + 1-deoxy-D-xylulose 5-phosphate = pyridoxine 5'-phosphate + phosphate + 2 H2O + H(+) [RHEA:15265]

Pathway: pyridoxine 5'-phosphate biosynthesis (cofactor biosynthesis) in Stieleria neptunia.
